Oxidoreductases: acting on single donors with incorporation of molecular oxygen (oxygenases). The oxygen incorporated need not be derived from O2 (EC 1.13) in the metabolic network seed_Seed208964_1 of Pseudomonas aeruginosa (strain ATCC 15692 / DSM 22644 / CIP 104116 / JCM 14847 / LMG 12228 / 1C / PRS 101 / PAO1)

- Phenylpyruvate:oxygen oxidoreductase (hydroxylating,decarboxylating) (rxn00999): 3-phenylpyruvate + O2 => CO2 + (2-hydroxyphenyl)acetate [cytoplasm]. Genes: peg.243 or peg.866. EC 1.13.11.27
- Catechol:oxygen 1,2-oxidoreductase(decyclizing) (rxn00588): catechol + O2 => cis,cis-muconate + 2 H(+) [cytoplasm]. Genes: peg.2507. EC 1.13.11.1
- Protocatechuate:oxygen 3,4-oxidoreductase (decyclizing) (rxn01192): 3,4-dihydroxybenzoate + O2 => 3-carboxy-cis,cis-muconate + 2 H(+) [cytoplasm]. Genes: peg.153 and peg.154. EC 1.13.11.3
- L-tryptophan:oxygen 2,3-oxidoreductase (decyclizing) (rxn00478): L-tryptophan + O2 => N-formyl-L-kynurenine [cytoplasm]. Genes: peg.2579. EC 1.13.11.11
- 3,4-Dihydroxyphenylacetate:oxygen 2,3-oxidoreductase (decyclizing) (rxn02366): 3,4-dihydroxyphenylacetate + O2 => 5-Carboxymethyl-2-hydroxymuconic semialdehyde + H(+) [cytoplasm]. Genes: peg.4123. EC 1.13.11.15
- 1,2-dihydroxy-5-(methylthio)pent-1-en-3-one:oxygen oxidoreductase (formate-forming) (rxn05092): 1,2-dihydroxy-3-keto-5-methylthiopentene + O2 => 2 H(+) + 4-methylsulfanyl-2-oxobutanoate + formate [cytoplasm]. Genes: peg.1685. EC 1.13.11.54
